# Protein biosynthesis > ribosome biogenesis > large ribosomal subunit (LSU) > LSU processome > 60S ribosomal subunit cytoplasmic maturation > ribosome assembly factor (eIF6)

Organism: Triticum dicoccoides
Source: MapMan bin assignment (PLAZA 5.0)

Genes assigned to this bin (2):
- LOC119353629 (eukaryotic translation initiation factor 6-2)
- LOC119362794 (eukaryotic translation initiation factor 6-2-like)

Identifier: 17.1.2.2.3.8
Parent bin: Protein biosynthesis > ribosome biogenesis > large ribosomal subunit (LSU) > LSU processome > 60S ribosomal subunit cytoplasmic maturation
